Organism: Pseudoalteromonas luteoviolacea DSM 6061. Proteins placed by automatic annotation (unreviewed entries).

Sub-pathway: S-adenosyl-L-methionine from L-methionine
Step 1 of 1: methionine adenosyltransferase (EC 2.5.1.6). Genes: metK (N475_09815, A0A162A2B5)
  L-methionine + ATP + H2O = S-adenosyl-L-methionine + phosphate + diphosphate [RHEA:21080]

Pathway: S-adenosyl-L-methionine biosynthesis (amino-acid biosynthesis) in Pseudoalteromonas luteoviolacea DSM 6061.
